Pathway: Quorum sensing - Ralstonia solanacearum PSI07
KEGG pathway rsl02024
Organism: Ralstonia solanacearum PSI07 (Prokaryotes > Bacteria > Betaproteobacteria > Ralstonia)
Projected from a reference pathway through KEGG orthologs, so not all of it need apply to this organism.
Class: Cellular Processes > Cellular community - prokaryotes

Quorum sensing (QS) is a regulatory system that allows bacteria to share information about cell density and adjust gene expression accordingly. All QS bacteria produce and release chemical signal molecules called autoinducers (AIs) that increase in concentration as a function of cell density. The most commonly studied AIs belong to one of the following three categories: acylated homoserine lactones, also referred to as AI-1, used by Gram-negative bacteria; peptide signals, used by Gram-positive bacteria; and AI-2, used by both Gram-negative and Gram-positive bacteria. QS can be divided into at least 4 steps: production of AIs by the bacterial cell; release of AIs, either actively or passively, into the surrounding environment; recognition of AIs by specific receptors; and leading to changes in gene regulation once they exceed a threshold concentration. The processes controlled by QS include virulence, competence, conjugation, antibiotic production, motility, sporulation, and biofilm formation.

Interactions and regulation (reference wiring, genes placed by orthology)
  solI is linked to solR via N-Octanoyl-L-homoserine lactone.
  solR induces expression of solI.
  solR acts indirectly on RPSI07_0157 [aidA]/RPSI07_0158 [aidA] and RPSI07_0156 [bcl].

Genes
  RPSI07_0575: Sensor protein, Histidine kinase [K10916; EC 2.7.13.3, 3.1.3.-]
  hfq (RPSI07_2157): RNA chaperone Protein hfq, post-transcriptional regulator [K03666]
  trpE (RPSI07_0623): component I of anthranilate synthase [K01657; EC 4.1.3.27]
  trpG (RPSI07_0622): Anthranilate synthase component II [K01658; EC 4.1.3.27]
  solI (RPSI07_0160): Acyl-homoserine-lactone synthase, autoinducer synthesis protein solI [K13061; EC 2.3.1.184]
  solI (RPSI07_mp0704): Acyl-homoserine-lactone synthase (Autoinducer synthesis protein solI) [K13061; EC 2.3.1.184]
  RPSI07_2664: putative dtdp-rhamnosyl transferase rfbf protein [K12990; EC 2.4.1.-]
  aroG (RPSI07_0856): 3-deoxy-D-arabinoheptulosonate-7-phosphate synthase (DAHP synthetase, phenylalanine-repressible) [K01626; EC 2.5.1.54]
  aroG (RPSI07_2598): 3-deoxy-7-phosphoheptulonate synthase [K01626; EC 2.5.1.54]
  flhD (RPSI07_mp1403): DNA-binding transcriptional dual regulator with FlhC [K02403]
  flhC (RPSI07_mp1402): Flagellar transcriptional activator flhC; sigma factor, dual regulator with flhD [K02402]
  kdpE (RPSI07_0401): response regulator (OmpR family) in two-component regulatory system with KdpD, regulation of potassium translocation [K07667]
  RPSI07_p0005: Putative conjugative transfer protein TrbJ [K20266]
  RPSI07_p0007: putative conjugative transfer protein TrbL [K07344]
  RPSI07_1777: Putative Spermidine/putrescine ABC transpoter (substrate binding protein) (potD) [K02055]
  RPSI07_1830: putative ABC transporter [K02055]
  RPSI07_1595: ABC transporter, periplasmic substrate-binding protein [K02055]
  RPSI07_1775: putative spermidine/putrescine transport system permease (potC) [K02053]
  RPSI07_1831: putative ABC transporter, membrane component [K02053]
  RPSI07_1832: putative ABC transporter, membrane component [K02053]
  RPSI07_1593: putative ABC transporter, permease protein [K02053]
  RPSI07_1596: ABC transporter, permease component [K02053]
  RPSI07_1776: putative polyamine ABC transporter, permease protein [K02054]
  RPSI07_1594: ABC transporter ATP-binding protein [K02052]
  potA (RPSI07_1778): Spermidine/putrescine ABC transporter ATP-binding subunit [K02052]
  RPSI07_1833: putative ABC transporter, ATP-binding component [K02052]
  putative leucine transporter subunit (RPSI07_mp1692): periplasmic-binding component of ABC superfamily [K01999]
  RPSI07_0115: putative amino-acid ABC transporter [K01999]
  RPSI07_0143: putative ABC-type branched-chain amino acid transport system [K01999]
  RPSI07_0102: putative branched-chain amino acid transport system permease, periplasmic component [K01999]
  RPSI07_1046: putative branched-chain amino acid ABC transporter, periplasmic component [K01999]
  putative leucine transporter subunit (RPSI07_1033): periplasmic-binding component of ABC superfamily (livK) [K01999]
  RPSI07_2762: putative branched amino acid transport system permease, periplasmic binding component [K01999]
  RPSI07_mp0014: putative Leu/Ile/Val-binding periplasmic (Pbp) abc transporter protein [K01999]
  RPSI07_1178: putative substrate-binding periplasmic abc transporter protein [K01999]
  RPSI07_3107: putative branched amino acid transport system permease, periplasmic binding component [K01999]
  RPSI07_1791: putative ABC-type branched-chain amino acid transporter, periplasmic component [K01999]
  RPSI07_1360: putative branched amino acid ABC transporter [K01999]
  RPSI07_mp1337: putative Leu/Ile/Val-binding periplasmic (PBP) ABC transporter protein [K01999]
  RPSI07_0103: putative Branched-chain amino acid transport system permease, membrane component (livH) [K01997]
  livH (RPSI07_1034): leucine/isoleucine/valine transporter subunit; membrane component of ABC superfamily [K01997]
  livH (RPSI07_mp0015): high-affinity branched-chain leucine/isoleucine/valine transporter subunit protein (ABC superfamily, membrane) [K01997]
  RPSI07_1174: putative transmembrane abc transporter protein [K01997]
  RPSI07_1792: putative ABC-type branched-chain amino acid transporter, membrane component (livH) [K01997]
  ABC transporter (RPSI07_mp0603): branched-chain amino acid transport protein [K01997]
  RPSI07_mp1338: putative ABC-type branched-chain amino acid transport system, permease component. Phosphotransferase system, fructose-specific IIC domain [K01997]
  RPSI07_mp0604: ABC transporter, permease protein (N-ter) and ATP-binding protein (C-ter) [K01995, K01998]
  RPSI07_0104: putative Branched-chain amino acid transport system permease, membrane component (livM) [K01998]
  livM (RPSI07_1035): leucine/isoleucine/valine transporter subunit; Inner-membrane translocator, membrane component of ABC superfamily [K01998]
  livM (RPSI07_mp0016): leucine/isoleucine/valine transporter permease subunit (transmembrane abc transporter) [K01998]
  RPSI07_1793: putative ABC-type branched-chain amino acid transporter, membrane component [K01998]
  RPSI07_1175: putative transmembrane abc transporter protein [K01998]
  RPSI07_mp1339: putative ABC-type branched-chain amino acid transport system, permease component [K01998]
  RPSI07_0100: putative branched-chain amino acid transport system permease, ATP binding component [K01995]
  livG (RPSI07_1036): leucine/isoleucine/valine transporter subunit; ATP-binding component of ABC superfamily [K01995]
  livG (RPSI07_mp0017): leucine/isoleucine/valine transporter subunit; ATP-binding component of ABC superfamily [K01995]
  livG (RPSI07_1176): leucine/isoleucine/valine transporter subunit; ATP-binding component of ABC superfamily [K01995]
  RPSI07_1794: putative ABC-type branched-chain amino acid transporter, atp_binding component [K01995]
  livG (RPSI07_mp1340): leucine/isoleucine/valine transporter subunit; ATP-binding component of ABC superfamily [K01995]
  RPSI07_0101: putative leucine/isoleucine/valine transporter subunit; ATP-binding component of ABC superfamily (livF) [K01996]
  livF (RPSI07_1037): leucine/isoleucine/valine transporter subunit; ATP-binding component of ABC superfamily [K01996]
  livF (RPSI07_mp0018): Leucine/isoleucine/valine transporter subunit; ATP-binding component of ABC superfamily [K01996]
  RPSI07_1795: putative ABC-type branched-chain amino acid transporter, ATP_binding component [K01996]
  livF (RPSI07_1177): High-affinity branched-chain amino acid transport ATP-binding protein [K01996]
  livF (RPSI07_mp0605): leucine/isoleucine/valine transporter subunit; ATP-binding component of ABC superfamily [K01996]
  livF (RPSI07_mp1341): leucine/isoleucine/valine transporter subunit; ATP-binding component of ABC superfamily; Fe(3+)-transporting ATPase [K01996]
  solR (RPSI07_0159): Transcriptional activator protein solR [K19666]
  RPSI07_0157: conserved hypothethical protein [K20275]
  RPSI07_0158: conserved hypothethical protein [K20275]
  RPSI07_0156: putative sugar-binding lectin protein [K20277]
  fadD (RPSI07_0649): acyl-CoA synthetase (long-chain-fatty-acid--CoA ligase) [K01897; EC 6.2.1.3]
  fadD (RPSI07_2826): acyl-CoA synthetase (long-chain-fatty-acid--CoA ligase) [K01897; EC 6.2.1.3]
  RPSI07_3313: putative long-chain-fatty-acid--coa ligase protein (fadD2) [K01897; EC 6.2.1.3]
  RPSI07_mp0740: putative transcription regulator protein [K10914]
  ribD (RPSI07_2623): bifunctional protein: diaminohydroxyphosphoribosylaminopyrimidine deaminase (N-terminal); 5-amino-6-(5-phosphoribosylamino) uracil reductase [K11752; EC 3.5.4.26, 1.1.1.193]
  RPSI07_mp0753: outer membrane drug efflux lipoprotein [K18139]
  RPSI07_3371: putative outer membrane protein (Probable drug efflux lipoprotein) [K18139]
  RPSI07_1979: putative outer membrane efflux protein [K18139]
  RPSI07_0635: putative periplasmic dipeptide transport protein precursor (dppA-like or gsiB-like) [K02035]
  RPSI07_1422: putative extracellular solute-binding protein [K02035]
  dppA (RPSI07_1507): dipeptide transport protein [K02035]
  putative ABC transporter (RPSI07_mp1036): dipeptide-binding protein [K02035]
  RPSI07_mp0723: Extracellular solute-binding protein, family 5 precursor [K02035]
  dppA (RPSI07_3334): periplasmic dipeptide transport protein [K02035]
  dppB (RPSI07_0636): dipeptide transport protein 1 (ABC superfamily, membrane component) [K02033]
  dppB (RPSI07_mp0724): dipeptide transporter, membrane component of ABC superfamily [K02033]
  RPSI07_mp1035: Putative dipeptide transport system permease protein dppB [K02033]
  dppB (RPSI07_1511): dipeptide transport protein 1 (ABC superfamily, membrane component) [K02033]
  RPSI07_mp0725: Binding-protein-dependent transport systems inner membrane component [K02034]
  RPSI07_mp1034: putative dipeptide transport system permease protein dppC [K02034]
  dppC (RPSI07_0637): Dipeptide transport system permease protein (ABC superfamily, membrane) [K02034]
  dppC (RPSI07_1510): Dipeptide transport system permease protein (ABC superfamily, membrane) [K02034]
  dppD (RPSI07_mp0726): dipeptide ABC transporter atp-binding domain [K02031]
  dppD (RPSI07_1509): Dipeptide transport ATP-binding (ABC superfamily) [K02031]
  dppD (RPSI07_0638): Dipeptide transport ATP-binding (ABC superfamily) [K02031]
  RPSI07_mp1033: putative dipeptide transport ATP-binding protein dppD [K02031, K02032]
  dppF (RPSI07_0639): Dipeptide transport ATP-binding (ABC superfamily) [K02032]
  dppF (RPSI07_1508): Dipeptide transport ATP-binding (ABC superfamily) [K02032]
  dppF (RPSI07_mp0727): dipeptide ABC transporter, ATP-binding protein [K02032]
  yidC (RPSI07_3382): cytoplasmic insertase, essential for proper integration of ATPase into the membrane [K03217]
  RPSI07_0863: putative extracellular protease precursor, subtilisin-like protein [K14645; EC 3.4.21.-]
  RPSI07_0862: putative extracellular subtilisin-like protease precursor [K14645; EC 3.4.21.-]
  secE (RPSI07_0457): preprotein translocase membrane subunit [K03073]
  secG (RPSI07_1366): preprotein translocase membrane subunit [K03075]
  secY (RPSI07_0499): preprotein translocase, membrane component, transport across inner membrane (General Secretory Pathway) [K03076]
  yajC (RPSI07_0797): protein translocase auxillary subunit [K03210]
  secA (RPSI07_0673): preprotein translocase, ATPase secretion component (General Secretory Pathway) [K03070; EC 7.4.2.8]
  ftsY (RPSI07_3021): Signal recognition particle (SRP) GTPase [K03110]
  secB (RPSI07_3053): molecular chaperone in protein export, enhances activity of SecA (General Secretory Pathway) [K03071]
  ffh (RPSI07_0696): Signal Recognition Particle (SRP) component with 4.5S RNA (ffs) [K03106; EC 3.6.5.4]
  plcN (RPSI07_3091): Non-hemolytic phospholipase C precursor (PLC-N) [K01114; EC 3.1.4.3]

Compounds on the reference map, across all species
Oxygen; Orthophosphate; Sulfate; Succinate semialdehyde; 4-Aminobutanoate; L-Noradrenaline; L-Adrenaline; L-Fucose; N-Butyryl-L-homoserine lactone; N-(3-Oxooctanoyl)homoserine lactone; N-Heptanoylhomoserine lactone; N-(3-Hydroxy-7-cis-tetradecenoyl)homoserine lactone; 2-Heptyl-3-hydroxy-quinolone; AI-2; 3',5'-Cyclic diGMP; CAI-1; N-Acyl-L-homoserine lactone; cis-11-Methyl-2-dodecenoic acid; 2-Heptyl-4(1H)-quinolone; N-(4-Coumaroyl)-L-homoserine lactone; (4S)-4-Hydroxy-5-phosphooxypentane-2,3-dione; N-(3-Hydroxybutanoyl)-L-homoserine lactone; N-Hexanoyl-L-homoserine lactone; N-(3-Oxohexanoyl)-L-homoserine lactone; N-Octanoyl-L-homoserine lactone; N-3-Hydroxyoctanoyl-L-homoserine lactone; N-3-Oxo-dodecanoyl-L-homoserine lactone; cis-2-Dodecenoic acid; AIP-1; CSP; CSP; Blp; SHP2; SHP3; cCF10; iCF10; cAD1; iAD1; ComX pheromone; PhrA pentapeptide; PhrC pentapeptide; PhrE pentapeptide; PhrF pentapeptide; PhrG pentapeptide; PhrH pentapeptide; PhrK pentapeptide; NprX peptide; PapR peptide; AIP-2; AIP-3; AIP-4; AgrD peptide; AgrD1 peptide; GBAP; R-THMF

Related pathways
  Phenazine biosynthesis; Flagellar assembly
